Reactions with no subsystem in Glycomyces harbinensis CGMCC 4 3516
Subsystem of EMBL GEMs Glycomyces harbinensis CGMCC 4 3516, a genome-scale metabolic model of Glycomyces harbinensis CGMCC 4 3516. It holds 18 reactions and 7 genes.

- Arsenate + Reduced thioredoxin -> Arsenite + H2O + Oxidized thioredoxin in the cytosol. Arsenate reductase (thioredoxin) (EC 1.20.4.4), encoded by WP_091039359.1.
- (S)-3-Hydroxydodecanoyl-CoA <-> H2O + Trans Dodec 2 enoyl CoA in the cytosol. 3 hydroxyacyl CoA dehydratase  3 hydroxydodecanoyl CoA, no gene assigned.
- Reduced FMN + NADP+ -> FMN + H+ + NADPH in the cytosol. NAD(P)H-flavin oxidoreductase (EC 1.5.1.39), encoded by WP_091028329.1.
- Acetoacetyl-CoA + H+ + NADH <-> NAD+ + S 3 Hydroxybutyryl CoA in the cytosol. 3 hydroxyacyl CoA dehydrogenase  acetoacetyl CoA, encoded by WP_091037962.1.
- S 3 Hydroxybutyryl CoA <-> Crotonoyl-CoA + H2O in the cytosol. 3 hydroxyacyl CoA dehydratase  3 hydroxybutanoyl CoA, no gene assigned.
- (S)-2-Acetolactate + H+ + NADPH -> (R)-2,3-Dihydroxy-3-methylbutanoate + NADP+ in the cytosol. Acetohydroxy acid isomeroreductase (EC 1.1.1.86), encoded by WP_091031136.1.
- 3-Oxohexanoyl-CoA + CoA -> Acetyl-CoA + Butanoyl-CoA in the cytosol. 3-ketoacyl-CoA thiolase (EC 2.3.1.9), encoded by WP_091040439.1.
- 3-Oxooctanoyl-CoA + CoA -> Acetyl-CoA + Hexanoyl-CoA (n-C6:0CoA) in the cytosol. 3-ketoacyl-CoA thiolase (EC 2.3.1.9), encoded by WP_091040439.1.
- 3-Oxodecanoyl-CoA + CoA -> Acetyl-CoA + Octanoyl-CoA (n-C8:0CoA) in the cytosol. 3-ketoacyl-CoA thiolase (EC 2.3.1.9), encoded by WP_091040439.1.
- 3-Oxododecanoyl-CoA + CoA -> Acetyl-CoA + Decanoyl-CoA (n-C10:0CoA) in the cytosol. 3-ketoacyl-CoA thiolase (EC 2.3.1.9), encoded by WP_091040439.1.
- 3-Oxotetradecanoyl-CoA + CoA -> Acetyl-CoA + Dodecanoyl-CoA (n-C12:0CoA) in the cytosol. 3-ketoacyl-CoA thiolase (EC 2.3.1.9), encoded by WP_091040439.1.
- 3-Oxohexadecanoyl-CoA + CoA -> Acetyl-CoA + Tetradecanoyl-CoA (n-C14:0CoA) in the cytosol. 3-ketoacyl-CoA thiolase (EC 2.3.1.9), encoded by WP_091040439.1.
- H2O + 2-Oxopent-4-enoate -> 4-Hydroxy-2-oxopentanoate in the cytosol. OP4ENH3 (EC 4.2.1.80), no gene assigned.
- 4-Hydroxy-2-oxopentanoate -> Acetaldehyde + Pyruvate in the cytosol. HOPNTAL3 (EC 4.1.3.39), no gene assigned.
- 3-Phospho-D-glycerate <-> D-Glycerate 2-phosphate in the cytosol. Phosphoglycerate mutase (EC 5.4.2.12), encoded by WP_091040743.1.
- H2O + L Cystathionine -> 2-Oxobutanoate + L-Cysteine + Ammonium in the cytosol. Cystathionine g lyase, encoded by WP_091027121.1.
- L-Cysteine + O-Succinyl-L-homoserine -> H+ + Succinate + L Cystathionine in the cytosol. O succinylhomoserine lyase  L cysteine, no gene assigned.
- 0.000215957 10-Formyltetrahydrofolate + 0.497466 L-Alanine + 0.000215957 S-Adenosyl-L-methionine + 0.286451 L-Arginine + 0.233442 L-Asparagine + 0.233442 L-Aspartate + 52.4155 ATP + 0.00504062 Calcium + 0.00504062 Chloride + 0.000557809 CoA + 9.68419e-05 Co2+ + 0.129292 CTP + 0.000686609 Cu2+ + 0.0886878 L-Cysteine + 0.0253397 DATP + 0.0261638 DCTP + 0.0261638 DGTP + 0.0253397 DTTP + 0.000215957 FAD + 0.00650293 Fe2+ + 0.00756142 Fe3+ + 0.254849 L-Glutamine + 0.254849 L-Glutamate + 0.59329 Glycine + 0.208303 GTP + 47.0666 H2O + 0.0917461 L-Histidine + 0.281354 L-Isoleucine + 0.189029 Potassium + 0.436303 L-Leucine + 0.332324 L-Lysine + 0.148832 L-Methionine + 0.00840103 Magnesium + 0.000215957 5,10-Methylenetetrahydrofolate + 0.000669178 Mn2+ + 9.68419e-05 Menaquinol 8 + 0.00177318 NAD+ + 0.000432883 NADP+ + 0.179414 L-Phenylalanine + 0.214074 L-Proline + 0.000215957 Pyridoxal 5'-phosphate + 0.000215957 Riboflavin + 0.208977 L-Serine + 0.004201 Sulfate + 0.000215957 5,6,7,8-Tetrahydrofolate + 0.000215957 Thiamine diphosphate + 0.245675 L-Threonine + 0.0550478 L-Tryptophan + 0.133541 L-Tyrosine + 0.0968419 Undecaprenyl-diphospho-N-acetylmuramoyl-(N-acetylglucosamine)-L-ala-D-glu-meso-2,6-diaminopimeloyl-D-ala-D-ala + 0.139553 UTP + 0.409798 L-Valine + 0.000330231 Zinc -> 52.2462 ADP + 52.2462 H+ + 52.242 Phosphate + 0.749462 Diphosphate in the cytosol. Biomass reaction, no gene assigned.

Genes: WP_091039359.1, WP_091027121.1, WP_091028329.1, WP_091037962.1, WP_091031136.1, WP_091040439.1, WP_091040743.1